Pathway: Pyrimidine metabolism - Andreesenella acetica
KEGG pathway cace00240
Organism: Andreesenella acetica (Prokaryotes > Bacteria > Clostridia > Andreesenella)
Genes are placed on KEGG's reference pathway by orthology. The organism may not use every step.
Class: Metabolism > Nucleotide metabolism

De novo pyrimidine biosynthesis, glutamine (+ PRPP) => UMP (module M00051, complete in this genome)
1) L-Glutamine => Carbamoyl phosphate. 2 ATP + L-Glutamine + HCO3- + H2O <=> 2 ADP + Orthophosphate + L-Glutamate + Carbamoyl phosphate (R00575, EC 6.3.5.5). Catalysed by carbamoyl-phosphate synthase large subunit: carB1 (CACET_c06650), carB2 (CACET_c13490), carB3 (CACET_c33490); carbamoyl-phosphate synthase small subunit: carA1 (CACET_c06640), carA2 (CACET_c33500).
2) Carbamoyl phosphate => N-Carbamoyl-L-aspartate. Carbamoyl phosphate + L-Aspartate <=> Orthophosphate + N-Carbamoyl-L-aspartate (R01397, EC 2.1.3.2). Catalysed by aspartate carbamoyltransferase catalytic subunit: pyrB (CACET_c05750); aspartate carbamoyltransferase regulatory subunit: pyrI (CACET_c05740).
3) N-Carbamoyl-L-aspartate <=> (S)-Dihydroorotate. (S)-Dihydroorotate + H2O <=> N-Carbamoyl-L-aspartate (R01993, EC 3.5.2.3). Catalysed by dihydroorotase: pyrC (CACET_c33520).
4) (S)-Dihydroorotate <=> Orotate. (S)-Dihydroorotate + NAD+ <=> Orotate + H+ + NADH (R01869, EC 1.3.1.14). Catalysed by dihydroorotate dehydrogenase electron transfer subunit: pyrK (CACET_c33480); dihydroorotate dehydrogenase (NAD+) catalytic subunit: pyrD (CACET_c33470).
5) Orotate + 5-Phospho-alpha-D-ribose 1-diphosphate <=> Orotidine 5'-phosphate. Orotidine 5'-phosphate + Diphosphate <=> Orotate + 5-Phospho-alpha-D-ribose 1-diphosphate (R01870, EC 2.4.2.10). Catalysed by orotate phosphoribosyltransferase: pyrE (CACET_c33460).
6) Orotidine 5'-phosphate => UMP. Orotidine 5'-phosphate <=> UMP + CO2 (R00965, EC 4.1.1.23). Catalysed by orotidine-5'-phosphate decarboxylase: pyrF (CACET_c33510).

Pyrimidine ribonucleotide biosynthesis, UMP => UDP/UTP,CDP/CTP (module M00052, partly present)
1) UMP <=> UDP. ATP + UMP <=> ADP + UDP (R00158, EC 2.7.4.22). Catalysed by uridylate kinase: pyrH (CACET_c19990).
2) UDP <=> UTP. Reaction R00156. No gene is listed for this step.
3) UTP => CTP. ATP + UTP + Ammonia <=> ADP + Orthophosphate + CTP (R00571, EC 6.3.4.2). Catalysed by CTP synthase: pyrG (CACET_c01270). Alternatively: ATP + UTP + L-Glutamine + H2O <=> ADP + Orthophosphate + CTP + L-Glutamate (R00573, EC 6.3.4.2). Catalysed by CTP synthase: pyrG.
4) CTP <=> CDP. Reaction R00570. No gene is listed for this step.

Further reactions
  dUMP => dTMP. 5,10-Methylenetetrahydrofolate + dUMP + NADPH + H+ <=> Tetrahydrofolate + dTMP + NADP+ (R06613, EC 2.1.1.148). Catalysed by thymidylate synthase (FAD): thyX (CACET_c36420).
  dTMP => dTDP. ATP + dTMP <=> ADP + dTDP (R02094, EC 2.7.4.9). Catalysed by dTMP kinase: tmk (CACET_c00710).
  Uracil => UMP. UMP + Diphosphate <=> Uracil + 5-Phospho-alpha-D-ribose 1-diphosphate (R00966, EC 2.4.2.9). Catalysed by uracil phosphoribosyltransferase: upp (CACET_c02080); pyrimidine operon attenuation protein / uracil phosphoribosyltransferase: pyrR (CACET_c21030).
  UMP => Uridine. UMP + H2O <=> Uridine + Orthophosphate (R00963, EC 3.1.3.5). Catalysed by 5'/3'-nucleotidase: surE (CACET_c19550).
  Uridine => UMP. ATP + Uridine <=> ADP + UMP (R00964, EC 2.7.1.48). Catalysed by uridine kinase: CACET_c09380.
  Uridine => UMP. UTP + Uridine <=> UDP + UMP (R00967). Catalysed by uridine kinase: CACET_c09380.
  Uridine => UMP. GTP + Uridine <=> GDP + UMP (R00968, EC 2.7.1.48). Catalysed by uridine kinase: CACET_c09380.
  Uridine => UMP. ITP + Uridine <=> IDP + UMP (R00970). Catalysed by uridine kinase: CACET_c09380.
  Uridine <=> Uracil. Uridine + Orthophosphate <=> Uracil + alpha-D-Ribose 1-phosphate (R01876, EC 2.4.2.2). Catalysed by pyrimidine-nucleoside phosphorylase: pdp (CACET_c18770).
  Uridine => UMP. dGTP + Uridine <=> dGDP + UMP (R01880). Catalysed by uridine kinase: CACET_c09380.
  Uridine => UMP. dTTP + Uridine <=> dTDP + UMP (R02097). Catalysed by uridine kinase: CACET_c09380.
  Uridine => UMP. dCTP + Uridine <=> dCDP + UMP (R02327). Catalysed by uridine kinase: CACET_c09380.
  Uridine => UMP. dUTP + Uridine <=> dUDP + UMP (R02332). Catalysed by uridine kinase: CACET_c09380.
  dUMP => dUDP. ATP + dUMP <=> ADP + dUDP (R02098, EC 2.7.4.9). Catalysed by dTMP kinase: tmk.
  dUMP => Deoxyuridine. dUMP + H2O <=> Deoxyuridine + Orthophosphate (R02102, EC 3.1.3.5). Catalysed by 5'/3'-nucleotidase: surE.
  Deoxyuridine => dUMP. ATP + Deoxyuridine <=> ADP + dUMP (R02099, EC 2.7.1.21). Catalysed by thymidine kinase: tdk (CACET_c01940).
  Deoxyuridine <=> Uracil. Deoxyuridine + Orthophosphate <=> Uracil + 2-Deoxy-D-ribose 1-phosphate (R02484, EC 2.4.2.2). Catalysed by pyrimidine-nucleoside phosphorylase: pdp.
  dTMP => Thymidine. dTMP + H2O <=> Thymidine + Orthophosphate (R01569, EC 3.1.3.5). Catalysed by 5'/3'-nucleotidase: surE.
  Thymidine => dTMP. ATP + Thymidine <=> ADP + dTMP (R01567, EC 2.7.1.21). Catalysed by thymidine kinase: tdk.
  Thymidine <=> Thymine + 2-Deoxy-D-ribose 1-phosphate. Thymidine + Orthophosphate <=> Thymine + 2-Deoxy-D-ribose 1-phosphate (R01570, EC 2.4.2.2). Catalysed by pyrimidine-nucleoside phosphorylase: pdp.
  dTTP => dTMP. dTTP + H2O <=> dTMP + Diphosphate (R11323, EC 3.6.1.-). Catalysed by nucleoside triphosphate pyrophosphatase: maf (CACET_c16400).
  UTP => UMP. UTP + H2O <=> UMP + Diphosphate (R00662, EC 3.6.1.-). Catalysed by nucleoside triphosphate pyrophosphatase: maf.
  UTP => dUTP. UTP + Formate <=> dUTP + CO2 + H2O (R11635, EC 1.1.98.6). Catalysed by ribonucleoside-triphosphate reductase (formate): nrdD (CACET_c07630).
  CTP => CMP. CTP + H2O <=> CMP + Diphosphate (R00515, EC 3.6.1.-). Catalysed by nucleoside triphosphate pyrophosphatase: maf.
  Cytosine <=> Cytidine. Cytidine + Orthophosphate <=> Cytosine + alpha-D-Ribose 1-phosphate (R02296, EC 2.4.2.2). Catalysed by pyrimidine-nucleoside phosphorylase: pdp.
  Cytidine => CMP. ATP + Cytidine <=> ADP + CMP (R00513, EC 2.7.1.48). Catalysed by uridine kinase: CACET_c09380.
  CMP => Cytidine. CMP + H2O <=> Cytidine + Orthophosphate (R00511, EC 3.1.3.5). Catalysed by 5'/3'-nucleotidase: surE.
  Cytidine => CMP. UTP + Cytidine <=> UDP + CMP (R00516). Catalysed by uridine kinase: CACET_c09380.
  CMP <=> CDP. ATP + CMP <=> ADP + CDP (R00512, EC 2.7.4.25). Catalysed by CMP/dCMP kinase: cmk (CACET_c19510).
  dCMP => dUMP. dCMP + H2O <=> dUMP + Ammonia (R01663, EC 3.5.4.12). Catalysed by dCMP deaminase: CACET_c02090.
  dCMP => Deoxycytidine. dCMP + H2O <=> Deoxycytidine + Orthophosphate (R01664, EC 3.1.3.5). Catalysed by 5'/3'-nucleotidase: surE.
  dCMP <=> dCDP. ATP + dCMP <=> ADP + dCDP (R01665, EC 2.7.4.25). Catalysed by CMP/dCMP kinase: cmk.
  Deoxycytidine => Deoxyuridine. Deoxycytidine + H2O <=> Deoxyuridine + Ammonia (R02485, EC 3.5.4.5). Catalysed by cytidine deaminase: cdd (CACET_c23390).
  Cytidine => CMP. GTP + Cytidine <=> GDP + CMP (R00517, EC 2.7.1.48). Catalysed by uridine kinase: CACET_c09380.
  Cytidine => CMP. dATP + Cytidine <=> dADP + CMP (R01548). Catalysed by uridine kinase: CACET_c09380.
  Cytidine => Uridine. Cytidine + H2O <=> Uridine + Ammonia (R01878, EC 3.5.4.5). Catalysed by cytidine deaminase: cdd.
  Cytidine => CMP. dGTP + Cytidine <=> dGDP + CMP (R02091). Catalysed by uridine kinase: CACET_c09380.
  Cytidine => CMP. dCTP + Cytidine <=> dCDP + CMP (R02371). Catalysed by uridine kinase: CACET_c09380.
  Cytidine => CMP. dUTP + Cytidine <=> dUDP + CMP (R02372). Catalysed by uridine kinase: CACET_c09380.
  CTP => dCTP. CTP + Formate <=> dCTP + CO2 + H2O (R11636, EC 1.1.98.6). Catalysed by ribonucleoside-triphosphate reductase (formate): nrdD.
  3'-UMP => Uridine. 3'-UMP + H2O <=> Uridine + Orthophosphate (R01877, EC 3.1.3.6). Catalysed by 5'/3'-nucleotidase: surE.
  3'-CMP => Cytidine. 3'-CMP + H2O <=> Cytidine + Orthophosphate (R02370, EC 3.1.3.6). Catalysed by 5'/3'-nucleotidase: surE.

Compounds on the reference map, across all species
UDP; DNA; RNA; CMP; CTP; L-Glutamine; UTP; Urea; beta-Alanine; UMP; Uracil; CDP; 5-Phospho-alpha-D-ribose 1-diphosphate; Carbamoyl phosphate; Thymine; Thymidine; 3-Oxopropanoate; dCMP; Orotate; Uridine; (S)-Dihydroorotate; dTDP; dTMP; dUMP; Cytosine; Malonate; 5,6-Dihydrouracil; N-Carbamoyl-L-aspartate; dCTP; dTTP; dUTP; Cytidine; Deoxyuridine; 2-Deoxy-D-ribose 1-phosphate; dCDP; Barbiturate; Deoxycytidine; 3',5'-Cyclic CMP; 3-Hydroxypropanoate; Orotidine 5'-phosphate; Pseudouridine 5'-phosphate; (R)-3-Amino-2-methylpropanoate; dUDP; 3'-UMP; Carbamate; Pseudouridine; Methylmalonate; 2',3'-Cyclic CMP; 2',3'-Cyclic UMP; 5-Methylcytosine; 3-Ureidopropionate; 5-Hydroxymethyldeoxycytidylate; 5-Methylbarbiturate; 3'-CMP; P1,P4-Bis(5'-uridyl) tetraphosphate; 2'-Deoxy-5-hydroxymethylcytidine-5'-diphosphate; 2'-Deoxy-5-hydroxymethylcytidine-5'-triphosphate; 3-Oxo-3-ureidopropanoate; (Z)-3-Ureidoacrylate peracid; (Z)-3-Peroxyaminoacrylate; Aminoacrylate; Ureidoacrylate; 3-Oxo-3-ureidoisobutyrate; (R)-5,6-Dihydrothymine; (R)-3-Ureidoisobutyrate; 3',5'-Cyclic UMP

Modules complete in this genome
  De novo pyrimidine biosynthesis, glutamine (+ PRPP) => UMP (M00051)

Related pathways
  Pentose phosphate pathway; Arginine biosynthesis; Alanine, aspartate and glutamate metabolism; Valine, leucine and isoleucine degradation
